Ommochrome biosynthesis in Triatoma infestans

Class: Pigment biosynthesis. Proteins placed by automatic annotation (unreviewed entries).

Member: tryptophan 2,3-dioxygenase (EC 1.13.11.11). Genes: A0A023F8V1
  L-tryptophan + O2 = N-formyl-L-kynurenine [RHEA:24536]
